KDO(2)-lipid A biosynthesis in Xanthomonas albilineans GPE PC73

Class: Glycolipid biosynthesis. Proteins placed by automatic annotation (unreviewed entries).

Sub-pathway: KDO(2)-lipid A from CMP-3-deoxy-D-manno-octulosonate and lipid IV(A)
Step 3 of 4: Kdo2-lipid IVA acyltransferase (EC 2.3.1.241). Genes: waaM (XALc_0745, D2UC29)
  an alpha-Kdo-(2->4)-alpha-Kdo-(2->6)-lipid IVA + a fatty acyl-[ACP] = an alpha-Kdo-(2->4)-alpha-Kdo-(2->6)-(acyl)-lipid IVA + holo-[ACP] [RHEA:69396]

Not placed at a step:
Other members. Genes: acpP (XALc_0627, D2UBL9)
